Folate biosynthesis - Echinococcus granulosus (hydatid tapeworm)
KEGG pathway egl00790
Organism: Echinococcus granulosus (hydatid tapeworm) (Eukaryotes > Animals > other Protostomes > Flatworms)
The steps and any description are KEGG's general ones. This genome's genes are matched to them by orthology.
Only part of this genome's gene assignments is listed here.
Class: Metabolism > Metabolism of cofactors and vitamins

Tetrahydrobiopterin biosynthesis, GTP => BH4 (module M00842, complete in this genome)
1) GTP => Formamidopyrimidine nucleoside triphosphate. GTP + H2O <=> Formamidopyrimidine nucleoside triphosphate (R00428, EC 3.5.4.16). Catalysed by GTP cyclohydrolase IA: EGR_05047.
2) Formamidopyrimidine nucleoside triphosphate => 2,5-Diaminopyrimidine nucleoside triphosphate. Formamidopyrimidine nucleoside triphosphate + H2O <=> 2,5-Diaminopyrimidine nucleoside triphosphate + Formate (R05046, EC 3.5.4.16). Catalysed by GTP cyclohydrolase IA: EGR_05047.
3) 2,5-Diaminopyrimidine nucleoside triphosphate <=> 2,5-Diamino-6-(5'-triphosphoryl-3',4'-trihydroxy-2'-oxopentyl)-amino-4-oxopyrimidine (R05048, EC 3.5.4.16). Catalysed by GTP cyclohydrolase IA: EGR_05047.
4) 2,5-Diamino-6-(5'-triphosphoryl-3',4'-trihydroxy-2'-oxopentyl)-amino-4-oxopyrimidine => 7,8-Dihydroneopterin 3'-triphosphate. 7,8-Dihydroneopterin 3'-triphosphate + H2O <=> 2,5-Diamino-6-(5'-triphosphoryl-3',4'-trihydroxy-2'-oxopentyl)-amino-4-oxopyrimidine (R04639, EC 3.5.4.16). Catalysed by GTP cyclohydrolase IA: EGR_05047.
5) 7,8-Dihydroneopterin 3'-triphosphate => 6-Pyruvoyltetrahydropterin. 7,8-Dihydroneopterin 3'-triphosphate <=> 6-Pyruvoyltetrahydropterin + Triphosphate (R04286, EC 4.2.3.12). Catalysed by 6-pyruvoyltetrahydropterin/6-carboxytetrahydropterin synthase: EGR_07892.
6) 6-Pyruvoyltetrahydropterin => Tetrahydrobiopterin. Tetrahydrobiopterin + 2 NADP+ <=> 6-Pyruvoyltetrahydropterin + 2 NADPH + 2 H+ (R08208, EC 1.1.1.153). Catalysed by sepiapterin reductase: EGR_05730.

Tetrahydrofolate biosynthesis, GTP => THF (module M00126, partly present)
1) GTP => Formamidopyrimidine nucleoside triphosphate. Reaction R00428 (EGR_05047), as in step 1 of module M00842.
2) Formamidopyrimidine nucleoside triphosphate => 2,5-Diaminopyrimidine nucleoside triphosphate. Reaction R05046 (EGR_05047), as in step 2 of module M00842.
3) 2,5-Diaminopyrimidine nucleoside triphosphate => 2,5-Diamino-6-(5'-triphosphoryl-3',4'-trihydroxy-2'-oxopentyl)-amino-4-oxopyrimidine. Reaction R05048 (EGR_05047), as in step 3 of module M00842.
4) 2,5-Diamino-6-(5'-triphosphoryl-3',4'-trihydroxy-2'-oxopentyl)-amino-4-oxopyrimidine => 7,8-Dihydroneopterin 3'-triphosphate. Reaction R04639 (EGR_05047), as in step 4 of module M00842.
5) 7,8-Dihydroneopterin 3'-triphosphate => Dihydroneopterin phosphate. Reaction R04638.
6) Dihydroneopterin phosphate => 7,8-Dihydroneopterin. Reaction R04621.
  Alternative to steps 5-6: 7,8-Dihydroneopterin 3'-triphosphate => 7,8-Dihydroneopterin. 7,8-Dihydroneopterin 3'-triphosphate + 3 H2O <=> 7,8-Dihydroneopterin + 3 Orthophosphate (R04620, EC 3.1.3.1). Catalysed by alkaline phosphatase: EGR_03839, EGR_03840, EGR_08266, EGR_08267.
7) 7,8-Dihydroneopterin => 6-(Hydroxymethyl)-7,8-dihydropterin. Reaction R03504.
8) 6-(Hydroxymethyl)-7,8-dihydropterin => 6-Hydroxymethyl-7,8-dihydropterin diphosphate. Reaction R03503.
9) From the product of step 7: 6-(Hydroxymethyl)-7,8-dihydropterin => Dihydropteroate. Reaction R03066.
10) From the product of step 8: 6-Hydroxymethyl-7,8-dihydropterin diphosphate => Dihydropteroate. Reaction R03067.
11) Dihydropteroate => Dihydrofolate. ATP + Dihydropteroate + L-Glutamate <=> ADP + Orthophosphate + Dihydrofolate (R02237, EC 6.3.2.17). Catalysed by folylpolyglutamate synthase: EGR_08122.
12) Dihydrofolate <=> Tetrahydrofolate. Tetrahydrofolate + NAD+ <=> Dihydrofolate + NADH + H+ (R00936, EC 1.5.1.3). Catalysed by dihydrofolate reductase: EGR_09587. Alternatively: Tetrahydrofolate + NADP+ <=> Dihydrofolate + NADPH + H+ (R00939, EC 1.5.1.3). Catalysed by dihydrofolate reductase: EGR_09587.

Further reactions
  7,8-Dihydroneopterin 3'-triphosphate => 6-Carboxy-5,6,7,8-tetrahydropterin. 7,8-Dihydroneopterin 3'-triphosphate + H2O <=> 6-Carboxy-5,6,7,8-tetrahydropterin + Acetaldehyde + Triphosphate (R09959, EC 4.1.2.50). Catalysed by 6-pyruvoyltetrahydropterin/6-carboxytetrahydropterin synthase: EGR_07892.
  Dihydrofolate <=> Folate. Dihydrofolate + NAD+ <=> Folate + NADH + H+ (R02235, EC 1.5.1.3). Catalysed by dihydrofolate reductase: EGR_09587.
  Folate => Tetrahydrofolate. Tetrahydrofolate + 2 NAD+ <=> Folate + 2 NADH + 2 H+ (R00937, EC 1.5.1.3). Catalysed by dihydrofolate reductase: EGR_09587.
  Tetrahydrofolate <=> THF-L-glutamate. ATP + Tetrahydrofolate + L-Glutamate <=> ADP + Orthophosphate + THF-L-glutamate (R00942, EC 6.3.2.17). Catalysed by folylpolyglutamate synthase: EGR_08122.
  Folate => Tetrahydrofolate. Tetrahydrofolate + 2 NADP+ <=> Folate + 2 NADPH + 2 H+ (R00940, EC 1.5.1.3). Catalysed by dihydrofolate reductase: EGR_09587.
  Dihydrofolate <=> Folate. Dihydrofolate + NADP+ <=> Folate + NADPH + H+ (R02236, EC 1.5.1.3). Catalysed by dihydrofolate reductase: EGR_09587.
  6-Pyruvoyltetrahydropterin => 6-Lactoyl-5,6,7,8-tetrahydropterin. 6-Lactoyl-5,6,7,8-tetrahydropterin + NADP+ <=> 6-Pyruvoyltetrahydropterin + NADPH + H+ (R04285, EC 1.1.1.184). Catalysed by carbonyl reductase 1: EGR_04035, EGR_04036, EGR_04038, EGR_04039.
  6-Lactoyl-5,6,7,8-tetrahydropterin => Tetrahydrobiopterin. Tetrahydrobiopterin + NADP+ <=> 6-Lactoyl-5,6,7,8-tetrahydropterin + NADPH + H+ (R01813, EC 1.1.1.153). Catalysed by sepiapterin reductase: EGR_05730.
  Dihydrobiopterin <=> Tetrahydrobiopterin. Dihydrobiopterin + NADH + H+ <=> Tetrahydrobiopterin + NAD+ (R01793, EC 1.5.1.34). Catalysed by dihydropteridine reductase: EGR_07925.
  Tetrahydrobiopterin => 4a-Hydroxytetrahydrobiopterin. L-Tryptophan + Tetrahydrobiopterin + Oxygen <=> 5-Hydroxy-L-tryptophan + 4a-Hydroxytetrahydrobiopterin (R07213, EC 1.14.16.4). Catalysed by tryptophan 5-monooxygenase: EGR_07589.
  Dihydrobiopterin <=> Tetrahydrobiopterin. Dihydrobiopterin + NADPH + H+ <=> Tetrahydrobiopterin + NADP+ (R01794, EC 1.5.1.34). Catalysed by dihydropteridine reductase: EGR_07925.
  7,8-Dihydrobiopterin => Tetrahydrobiopterin. Tetrahydrobiopterin + NADP+ <=> 7,8-Dihydrobiopterin + NADPH + H+ (R11765, EC 1.5.1.3). Catalysed by dihydrofolate reductase: EGR_09587.
  Sepiapterin => 7,8-Dihydrobiopterin. 7,8-Dihydrobiopterin + NADP+ <=> Sepiapterin + NADPH + H+ (R02975, EC 1.1.1.153, 1.1.1.184). Catalysed by sepiapterin reductase: EGR_05730; carbonyl reductase 1: EGR_04035, EGR_04036, EGR_04038, EGR_04039.
  6-Pyruvoyltetrahydropterin => 6-(1'-Hydroxy-2'-oxopropyl)-tetrahydropterin. 6-(1'-Hydroxy-2'-oxopropyl)-tetrahydropterin + NADP+ <=> 6-Pyruvoyltetrahydropterin + NADPH + H+ (R11763, EC 1.1.1.153). Catalysed by sepiapterin reductase: EGR_05730.
  THF-polyglutamate <=> THF-polyglutamate. ATP + THF-polyglutamate(n) + L-Glutamate <=> ADP + Orthophosphate + THF-polyglutamate(n+1) (R04241, EC 6.3.2.17). Catalysed by folylpolyglutamate synthase: EGR_08122.

Modules complete in this genome
  Tetrahydrobiopterin biosynthesis, GTP => BH4 (M00842)
